Organism: Mycobacterium stomatepiae. Proteins placed by automatic annotation (unreviewed entries).

Sub-pathway: L-cysteine from L-serine
Step 1 of 2: serine O-acetyltransferase (EC 2.3.1.30). Genes: cysE (MSTO_57940, A0A7I7QGZ4)
  L-serine + acetyl-CoA = O-acetyl-L-serine + CoA [RHEA:24560]

Pathway: L-cysteine biosynthesis (amino-acid biosynthesis) in Mycobacterium stomatepiae.
